Organism: Amycolatopsis sacchari. Proteins placed by automatic annotation (unreviewed entries).

Member. Genes: SAMN05421835_101703 (A0A1I3KUW4)
  C-terminal L-cysteinyl-[HypE protein] + carbamoyl phosphate + ATP + H2O = C-terminal S-carboxamide-L-cysteinyl-[HypE protein] + AMP + phosphate + diphosphate + H(+) [RHEA:55636]

Pathway: [NiFe] hydrogenase maturation (protein modification) in Amycolatopsis sacchari.
